Organism: Streptomyces parvus. Proteins placed by automatic annotation (unreviewed entries).

Other members. Genes: FY004_03905 (A0A5D4JND0)

Pathway: UDP-alpha-D-xylose biosynthesis (nucleotide-sugar biosynthesis) in Streptomyces parvus.
